MapMan bin: Protein biosynthesis > organelle machinery > plastidial ribosome > large ribosomal subunit proteome > component psRPL13
Species: Malus domestica
Database: MapMan bin assignment (PLAZA 5.0)
Identifier: 17.7.2.1.11
Parent bin: Protein biosynthesis > organelle machinery > plastidial ribosome > large ribosomal subunit proteome

Genes assigned to this bin (2):
- MD03G1248000
- MD11G1269500
